Organism: Schrenkiella parvula
Source: MapMan bin assignment (PLAZA 5.0)

Genes assigned to this bin (3):
- Sp6g26210
- Sp4g11000
- Sp1g07470

MapMan bin: Redox homeostasis > enzymatic reactive oxygen scavenging > superoxide dismutase activities > copper/zinc superoxide dismutase (CSD)
Identifier: 10.2.1.3
Parent bin: Redox homeostasis > enzymatic reactive oxygen scavenging > superoxide dismutase activities
